Pyrimidine metabolism - Comamonas sp. B21-038
KEGG pathway comb00240
Organism: Comamonas sp. B21-038 (Prokaryotes > Bacteria > Betaproteobacteria > Comamonas)
Derived from the reference map by orthology, which does not show that the pathway is active here.
Only part of this genome's gene assignments is listed here.
Class: Metabolism > Nucleotide metabolism

Pyrimidine ribonucleotide biosynthesis, UMP => UDP/UTP,CDP/CTP (module M00052, complete in this genome)
1) UMP <=> UDP. ATP + UMP <=> ADP + UDP (R00158, EC 2.7.4.22). Catalysed by uridylate kinase: pyrH (MJ205_05785).
2) UDP <=> UTP. ATP + UDP <=> ADP + UTP (R00156, EC 2.7.4.6). Catalysed by nucleoside-diphosphate kinase: ndk (MJ205_10615).
3) UTP => CTP. ATP + UTP + Ammonia <=> ADP + Orthophosphate + CTP (R00571, EC 6.3.4.2). Catalysed by CTP synthase: MJ205_09435. Alternatively: ATP + UTP + L-Glutamine + H2O <=> ADP + Orthophosphate + CTP + L-Glutamate (R00573, EC 6.3.4.2). Catalysed by CTP synthase: MJ205_09435.
4) CTP <=> CDP. ATP + CDP <=> ADP + CTP (R00570, EC 2.7.4.6). Catalysed by nucleoside-diphosphate kinase: ndk.

Pyrimidine degradation, uracil => beta-alanine, thymine => 3-aminoisobutanoate (module M00046, complete in this genome)
1) Uracil <=> 5,6-Dihydrouracil. 5,6-Dihydrouracil + NAD+ <=> Uracil + NADH + H+ (R00977, EC 1.3.1.1). Catalysed by dihydropyrimidine dehydrogenase (NAD+) subunit PreA: preA (MJ205_16005).
2) 5,6-Dihydrouracil <=> 3-Ureidopropionate. 5,6-Dihydrouracil + H2O <=> 3-Ureidopropionate (R02269, EC 3.5.2.2). Catalysed by dihydropyrimidinase: hydA (MJ205_08400), hydA (MJ205_15995).
3) 3-Ureidopropionate => beta-Alanine. Reaction R00905.
4) New starting compound: Thymine <=> (R)-5,6-Dihydrothymine. (R)-5,6-Dihydrothymine + NAD+ <=> Thymine + NADH + H+ (R11026, EC 1.3.1.1). Catalysed by dihydropyrimidine dehydrogenase (NAD+) subunit PreA: preA.
5) (R)-5,6-Dihydrothymine <=> (R)-3-Ureidoisobutyrate. (R)-5,6-Dihydrothymine + H2O <=> (R)-3-Ureidoisobutyrate (R03055, EC 3.5.2.2). Catalysed by dihydropyrimidinase: hydA.
6) (R)-3-Ureidoisobutyrate => (R)-3-Amino-2-methylpropanoate. Reaction R04666.

Pyrimidine deoxyribonucleotide biosynthesis, UDP => dTTP (module M00938, complete in this genome)
1) UDP => dUDP. Reaction R02018.
2) dUDP <=> dUTP. ATP + dUDP <=> ADP + dUTP (R02331, EC 2.7.4.6). Catalysed by nucleoside-diphosphate kinase: ndk.
3) dUTP => dUMP. dUTP + H2O <=> dUMP + Diphosphate (R02100, EC 3.6.1.23). Catalysed by dUTP diphosphatase: dut (MJ205_06010).
4) dUMP => dTMP. Reaction R02101 or R06613.
5) dTMP => dTDP. ATP + dTMP <=> ADP + dTDP (R02094, EC 2.7.4.9). Catalysed by dTMP kinase: tmk (MJ205_06415).
6) dTDP <=> dTTP. ATP + dTDP <=> ADP + dTTP (R02093, EC 2.7.4.6). Catalysed by nucleoside-diphosphate kinase: ndk.

Further reactions
  L-Glutamine => Carbamoyl phosphate. 2 ATP + L-Glutamine + HCO3- + H2O <=> 2 ADP + Orthophosphate + L-Glutamate + Carbamoyl phosphate (R00575, EC 6.3.5.5). Catalysed by carbamoyl-phosphate synthase large subunit: carB (MJ205_05865); carbamoyl-phosphate synthase small subunit: carA (MJ205_05855).
  N-Carbamoyl-L-aspartate <=> (S)-Dihydroorotate. (S)-Dihydroorotate + H2O <=> N-Carbamoyl-L-aspartate (R01993, EC 3.5.2.3). Catalysed by dihydroorotase: pyrC (MJ205_17050).
  Orotate + 5-Phospho-alpha-D-ribose 1-diphosphate <=> Orotidine 5'-phosphate. Orotidine 5'-phosphate + Diphosphate <=> Orotate + 5-Phospho-alpha-D-ribose 1-diphosphate (R01870, EC 2.4.2.10). Catalysed by orotate phosphoribosyltransferase: pyrE (MJ205_21275).
  Orotidine 5'-phosphate => UMP. Orotidine 5'-phosphate <=> UMP + CO2 (R00965, EC 4.1.1.23). Catalysed by orotidine-5'-phosphate decarboxylase: pyrF (MJ205_18505).
  Uracil => UMP. UMP + Diphosphate <=> Uracil + 5-Phospho-alpha-D-ribose 1-diphosphate (R00966, EC 2.4.2.9). Catalysed by uracil phosphoribosyltransferase: upp (MJ205_08580).
  UMP => Uridine. UMP + H2O <=> Uridine + Orthophosphate (R00963, EC 3.1.3.5). Catalysed by 5'-nucleotidase: MJ205_16290; 5'/3'-nucleotidase: surE (MJ205_10645).
  dUMP => dUDP. ATP + dUMP <=> ADP + dUDP (R02098, EC 2.7.4.9). Catalysed by dTMP kinase: tmk.
  dUMP => Deoxyuridine. dUMP + H2O <=> Deoxyuridine + Orthophosphate (R02102, EC 3.1.3.5). Catalysed by 5'-nucleotidase: MJ205_16290; 5'/3'-nucleotidase: surE.
  dTMP => Thymidine. dTMP + H2O <=> Thymidine + Orthophosphate (R01569, EC 3.1.3.5). Catalysed by 5'-nucleotidase: MJ205_16290; 5'/3'-nucleotidase: surE.
  CMP => Cytidine. CMP + H2O <=> Cytidine + Orthophosphate (R00511, EC 3.1.3.5). Catalysed by 5'-nucleotidase: MJ205_16290; 5'/3'-nucleotidase: surE.
  dCDP <=> dCTP. ATP + dCDP <=> ADP + dCTP (R02326, EC 2.7.4.6). Catalysed by nucleoside-diphosphate kinase: ndk.
  dCMP => Deoxycytidine. dCMP + H2O <=> Deoxycytidine + Orthophosphate (R01664, EC 3.1.3.5). Catalysed by 5'-nucleotidase: MJ205_16290; 5'/3'-nucleotidase: surE.
  2'-Deoxy-5-hydroxymethylcytidine-5'-diphosphate => 2'-Deoxy-5-hydroxymethylcytidine-5'-triphosphate. 2'-Deoxy-5-hydroxymethylcytidine-5'-diphosphate + ATP <=> 2'-Deoxy-5-hydroxymethylcytidine-5'-triphosphate + ADP (R00139, EC 2.7.4.6). Catalysed by nucleoside-diphosphate kinase: ndk.
  dCTP => dUTP. dCTP + H2O <=> dUTP + Ammonia (R02325, EC 3.5.4.13). Catalysed by dCTP deaminase: dcd (MJ205_14205).
  2',3'-Cyclic UMP => 3'-UMP. 2',3'-Cyclic UMP + H2O <=> 3'-UMP (R03538, EC 3.1.4.16). Catalysed by 2',3'-cyclic-nucleotide 2'-phosphodiesterase / 3'-nucleotidase: MJ205_21490.
  3'-UMP => Uridine. 3'-UMP + H2O <=> Uridine + Orthophosphate (R01877, EC 3.1.3.6). Catalysed by 2',3'-cyclic-nucleotide 2'-phosphodiesterase / 3'-nucleotidase: MJ205_21490; 5'/3'-nucleotidase: surE.
  2',3'-Cyclic CMP => 3'-CMP. 2',3'-Cyclic CMP + H2O <=> 3'-CMP (R03929, EC 3.1.4.16). Catalysed by 2',3'-cyclic-nucleotide 2'-phosphodiesterase / 3'-nucleotidase: MJ205_21490.
  3'-CMP => Cytidine. 3'-CMP + H2O <=> Cytidine + Orthophosphate (R02370, EC 3.1.3.6). Catalysed by 2',3'-cyclic-nucleotide 2'-phosphodiesterase / 3'-nucleotidase: MJ205_21490; 5'/3'-nucleotidase: surE.

Modules complete in this genome
  Pyrimidine degradation, uracil => beta-alanine, thymine => 3-aminoisobutanoate (M00046)
  Pyrimidine ribonucleotide biosynthesis, UMP => UDP/UTP,CDP/CTP (M00052)
  Pyrimidine deoxyribonucleotide biosynthesis, UDP => dTTP (M00938)
